# Solute transport > porins > outer membrane porin (OEP23)

Organism: Aegilops tauschii
Source: MapMan bin assignment (PLAZA 5.0)

Genes assigned to this bin (1):
- AET4Gv20831100

Identifier: 24.4.3
Parent bin: Solute transport > porins
